# RNA processing > RNA 5'-end capping > CBP80-CBP20 mRNA Cap-Binding complex (CBC)

Organism: Coffea canephora
Source: MapMan bin assignment (PLAZA 5.0)

RNA processing > RNA 5'-end capping > CBP80-CBP20 mRNA Cap-Binding complex (CBC) > component CBP80 (1):
Cc05_g16390

RNA processing > RNA 5'-end capping > CBP80-CBP20 mRNA Cap-Binding complex (CBC) > component CBP20 (1):
Cc10_g09490

Identifier: 16.1.3
Parent bin: RNA processing > RNA 5'-end capping
Child terms with annotated genes: RNA processing > RNA 5'-end capping > CBP80-CBP20 mRNA Cap-Binding complex (CBC) > component CBP80 (1); RNA processing > RNA 5'-end capping > CBP80-CBP20 mRNA Cap-Binding complex (CBC) > component CBP20 (1)
